Photosynthesis > photorespiration > hydroxypyruvate reductase activities > peroxisomal hydroxypyruvate reductase (HPR1)
Musa acuminata, MapMan bin assignment (PLAZA 5.0)

Identifier: 1.3.6.1
Parent bin: Photosynthesis > photorespiration > hydroxypyruvate reductase activities

Genes assigned to this bin (1):
- Ma05_g21330
